Organism: Homo sapiens
Evidence: text mining, prediction, high-throughput screens or automatic expansion of pathway diagrams; not curated as such by hand

Text-mined or predicted regulation:
SP1 (Transcription factor Sp1) induces transcription of [this gene product] [ExTRI; PMID 11438531, 11943774, 15781457]
SP4 (Transcription factor Sp4) induces transcription of [this gene product] [ExTRI; PMID 11438531, 11943774, 15781457]
SP3 (Transcription factor Sp3) induces transcription of [this gene product] [ExTRI; PMID 11943774, 15781457]
CRX (Cone-rod homeobox protein) induces transcription of [this gene product] [ExTRI; PMID 15781457]
NRL (Neural retina-specific leucine zipper protein) induces transcription of [this gene product] [ExTRI; PMID 11438531]
PAX3 (Paired box protein Pax-3) induces transcription of [this gene product] [ExTRI; PMID 11943774]
Transcription factors without a cited paper, each regulates transcription of [this gene product]: CEBPA, CTCF, EGR1, FOS, FOXA1, HNF4A, MITF, STAT1, TFAP2C [PAZAR, DoRothEA confidence D]

Target: ALDH7A1
Identifier: P49419
Protein name: Alpha-aminoadipic semialdehyde dehydrogenase